L-phenylalanine biosynthesis in Treponema ruminis

Class: Amino-acid biosynthesis. Proteins placed by automatic annotation (unreviewed entries).

Other members. Genes: HNP76_001268 (A0A7W8G8P6)
